Phosphatidylethanolamine biosynthesis in Chitinophaga skermanii

Class: Phospholipid metabolism. Proteins placed by automatic annotation (unreviewed entries).

Sub-pathway: phosphatidylethanolamine from CDP-diacylglycerol
Step 2 of 2: phosphatidylserine decarboxylase (EC 4.1.1.65). Genes: psd (LX64_03791, A0A327QC74)
  a 1,2-diacyl-sn-glycero-3-phospho-L-serine + H(+) = a 1,2-diacyl-sn-glycero-3-phosphoethanolamine + CO2 [RHEA:20828]
